A KEGG organism pathway
Organism: Campylobacter hyointestinalis (Prokaryotes > Bacteria > Campylobacterota > Campylobacter)
Projected from a reference pathway through KEGG orthologs, so not all of it need apply to this organism.

Reactions
  Succinate + Quinone => Fumarate + Hydroquinone. Quinone + Succinate <=> Hydroquinone + Fumarate (R02164, EC 1.3.5.1). Catalysed by succinate dehydrogenase flavoprotein subunit: frdA (CHH_0441); succinate dehydrogenase iron-sulfur subunit: frdB (CHH_0442); succinate dehydrogenase subunit C: frdC (CHH_0440).
  Ubiquinone + NADH + H+ => Ubiquinol + NAD+. Ubiquinone + NADH + H+ + 4 H+ <=> Ubiquinol + NAD+ + 4 H+ (R11945, EC 7.1.1.2). Catalysed by NADH-quinone oxidoreductase subunit A: nuoA (CHH_0458); NADH-quinone oxidoreductase subunit B: nuoB (CHH_0457); NADH-quinone oxidoreductase subunit E: nuoE (CHH_0455); NADH-quinone oxidoreductase subunit F: nuoF (CHH_0454), CHH_1634; NADH-quinone oxidoreductase subunit G: nuoG (CHH_0453); NADH-quinone oxidoreductase subunit H: nuoH (CHH_0452); NADH-quinone oxidoreductase subunit I: nuoI (CHH_0451); NADH-quinone oxidoreductase subunit J: nuoJ (CHH_0450); NADH-quinone oxidoreductase subunit K: nuoK (CHH_0449); NADH-quinone oxidoreductase subunit L: nuoL (CHH_0448); NADH-quinone oxidoreductase subunit M: nuoM (CHH_0447); NADH-quinone oxidoreductase subunit N: nuoN (CHH_0446); NADH-quinone oxidoreductase subunit C/D: nuoCD (CHH_0456).

Other genes on the map
  ccoN (CHH_1432): cytochrome c oxidase CcoNOPQ, cbb3-type, subunit I [K00404; EC 7.1.1.9]
  ccoO (CHH_1431): cytochrome c oxidase cbb3-type subunit II [K00405]
  ccoP (CHH_1429): cytochrome c oxidase cbb3-type subunit III [K00406]
  ccoQ (CHH_1430): cytochrome c oxidase cbb3-type subunit IV [K00407]
  petA (CHH_0307): ubiquinol cytochrome c oxidoreductase PetABC, 2Fe-2S subunit [K00411; EC 7.1.1.8]
  petB (CHH_0306): ubiquinol-cytochrome c reductase cytochrome b subunit [K00412]
  petC (CHH_0305): ubiquinol-cytochrome c reductase cytochrome c1 subunit [K00413]
  ppk (CHH_0943): polyphosphate kinase [K00937; EC 2.7.4.1]
  ppa (CHH_0566): inorganic pyrophosphatase [K01507; EC 3.6.1.1]
  atpB (CHH_0701): F-type H+-transporting ATPase subunit a [K02108]
  atpF (CHH_1567): F-type H+-transporting ATPase subunit b [K02109]
  atpF' (CHH_1568): F-type H+-transporting ATPase subunit b [K02109]
  atpE (CHH_1293): F-type H+-transporting ATPase subunit c [K02110]
  atpA (CHH_1565): ATP synthase, F1 complex, alpha subunit [K02111; EC 7.1.2.2, 7.2.2.1]
  atpD (CHH_1563): ATP synthase, F1 complex, beta subunit [K02112; EC 7.1.2.2, 7.2.2.1]
  atpH (CHH_1566): F-type H+-transporting ATPase subunit delta [K02113]
  atpC (CHH_1562): F-type H+-transporting ATPase subunit epsilon [K02114]
  atpG (CHH_1564): F-type H+-transporting ATPase subunit gamma [K02115]
  cccA1 (CHH_0345): cytochrome c [K08738]
  cccA2 (CHH_0346): cytochrome c [K08738]
  ppk2 (CHH_0667): polyphosphate kinase 2 [K22468; EC 2.7.4.34]

The pathway described above: Oxidative phosphorylation - Campylobacter hyointestinalis
KEGG pathway chyo00190
Class: Metabolism > Energy metabolism

Modules complete in this genome
  Cytochrome c oxidase, cbb3-type (M00156)
  NADH:quinone oxidoreductase, prokaryotes (M00144)
  Cytochrome bc1 complex respiratory unit (M00151)
  F-type ATPase, prokaryotes and chloroplasts (M00157)
